NAD biosynthesis in Candidatus Nitrosotenuis cloacae SAT1

Genome GCF_000955905.1 (Nitrososphaerota); 4 of 9 orthologous groups present.

- NadA, Quinolinate synthase (COG0379; EC 2.5.1.72): SU86_RS03040 (WP_048187351.1, 311 aa)
- NadC, Nicotinate-nucleotide pyrophosphorylase (COG0157; EC 2.4.2.19): SU86_RS03070 (WP_048187362.1, 277 aa)
- NadE, NAD+ synthase (COG0171; EC 6.3.1.5): SU86_RS04270 (WP_048187714.1, 260 aa)
- NadR, Nicotinamide mononucleotide adenylyltransferase (COG1056; EC 2.7.7.1): SU86_RS09105 (WP_048188904.1, 164 aa)
Not found in this genome: NadB (COG0029), PncB (COG1488), NadD (COG1057), PncC (COG1546), NadR3 (COG3172)
